miR-targeted genes in muscle cell
Mus musculus pathway, WikiPathways WP2005
This pathway was inferred from Homo sapiens pathway WP2005.gpml (WP2005_r135702) with a 94.0% conversion rate.
Classified as: microRNA pathway; muscle cell

This cataloge pathway was created using the database from "http://diana.cslab.ece.ntua.gr/tarbase/" with exclusions based on evidance type. This pathway only incldes miR targeted genes expressed in Muscle cells. This pathway is meant for data mapping.

Interactions (the order is not curated; it follows the arrows of the diagram):
1. (MIR16-1, Mir16-2) leads to (Zfp622, Arhgdia, Cacna2d1, Egfr, Panx1, Fndc3b, Ppif, Hyal3, Chordc1, Tmem109, Bcl2, Shoc2, Kpna3, Lamtor5, Sptlc1, Txn2, Hmox1, Psat1, Ifrd1, Galnt7, Ube4a, Naa15, Gpam, Tpm3, Snx15, Eif4e, Gstm4, Gfm1, Atg9a, Gm20671, Rft1, Srprb, Phldb2, Sec24a, Plk1, Slc38a1, Lamtor3, Pafah1b2, Gnl3l, Slc38a5, Tmem43, Lamc1, Ipo4, Fgf2, Abhd10, Gfpt1, Slc12a2, Notch2, Mrpl20, Igf2r, Cdk5rap1, Acp2, Rtn4, Napg, Itga2, Luzp1, Car12 (Ca12), Rars (Rars1), Tppp3, Rab30)
2. (Mir1a-1, MIR1-2) leads to (Picalm, Dhx15, Wdfy1, Nelfcd, Pola2, Ehmt1, Mthfd2, Sh3bgrl3, Nrp1, Kcnq1, Ash2l, Syne1, Ptprf, Atp6v0a1, Gak, Tpm3, Rft1, Itgb4, Notch2, Tpm4, Cpox, Gja1, Srsf9, Pdlim7, Hacd3, G6pd2, Uhrf1, Met, Tpm2, Gpd2, Ptbp2, Dnajb1, Csrp1, Mov10, Thbs1, Tpm1, Hdac4, Sfxn1, Ap3d1, Lrp1, Coro1c, Wdr11, Mrc2, Ehmt2, Cand1, Arid1a, Ssna1, Anp32b, Pwp1, Gm28035 (Lrrc8a), Ywhaq, PTMA, Snx6, Ap3b1, Coil, KIAA1618, Cdcp1, Slc25a1, Ctsc, Egfr, Ppib, Adar, Anpep, Axl, Arcn1, Gnpnat1, Arf4)
3. (Mir101a, MIR101-2) leads to Ezh2
4. Mir125a leads to (Erbb2, Erbb3)
5. Mir155 leads to (Gna13, Fmnl2, Cbfb, Rab6a, Atp6v1c1, Pdlim5, Ctnnb1, Nt5e, Ube2j1, Rai14, Myo10, Sdcbp, Cldn1, Amigo2, Txnrd1, Hsd17b12, Cyp51, Mettl7a2 (Tmt1a2), Tm6sf1, Brpf3, Cul4b, Wdfy1, Ptprj, Syne2, Hsdl1, Rab27b, Snap29, Far1, Pde3a, Rab34, Myo1e, Dnajb1, Trp53inp1, Picalm, Ankfy1, Pole4, BET1, Lclat1, Bach1, Tbca, Lpl, Sypl (Sypl1), Rcn2, Met, Cebpb, Prkci, Dsg2, Mpzl1, Podxl, Tram1, Pkn2, Snhg4, Scamp1, Cdk5rap3, Sh3bp4, Rheb, Dhx40)
6. MIR141 leads to Clock
7. Mir30a leads to (Tmed10, Cpne8, Slc4a7, Anpep, Stx7, Napg, Sypl (Sypl1), Slc7a11, Tmem87a, Ncl (Nucleolin), Mbnl1, Tmed7, Uap1, Tmed2, Cbfb, Nt5e, Atp2a2, Sec62, Dock7, Lmnb2, Tnfrsf22, Chd1, Rad23b, Gpd2, Rab27b, Ptpa, Slc12a4, Ppp3ca, Sec23a, Cdcp1, Nucb1, Nceh1, Poglut3, Pafah1b2, Elmod2, Rbms1, Frg1, Strn, Pgm1, Met, Galnt1, Tnfaip2, Nufip2, Slc38a1, Galnt7, Tmem41b, Slc9a3r2 (Nherf2), Ltn1, P4ha2, Ifrd1, Slc4a10, Tmed3, Myo10, Cnot9, Wnt5a, Atrx, Slc38a2, Itga2)
8. (Mir181b-1, Mir181b-2) leads to (Vsnl1, Gria2)
9. Mir206 leads to (Esr1, Fstl1, Gja1)
10. MIRLET7B leads to (Scyl1, Tpm2, Gak, Slc25a32, Ciao2a, Ifrd1, Slc38a1, Spryd4, Rdh10, Sypl (Sypl1), Slc25a24, ATAD3B, Igf2bp1, Thbs1, Coil)
11. (Mirlet7c-1, Mirlet7a-1, MIRLET7A2, MIRLET7A3, MIRLET7B, Mirlet7d, Mirlet7e, mmu-let-7f-1 (Gm54609), Mirlet7f-2, Mirlet7g) leads to (Capg, Snap23, Spryd4, Rdh10, Rhog, Ifrd1, Arxes2, Carhsp1, Igf2bp1, Nedd4, Hmga1b, Ttc9c, Pxdn, MARS2, Fndc3a, Gemin7, Pold2, Anapc1, Vps39, Grpel2, Calcoco2, Uhrf1, Aarsd1, Ipo4, Kras, Tyms, Pgrmc1, ATAD3B, Slc25a24, Mtrr, Slc25a13, Nxn, Dock5, Commd9, Csde1, Slc1a4, Atp6v0a1, Fads2, Chmp2a, PPP1R7, Cdkal1, Slc25a32, Thbs1, Polr2c, Scyl1, Mrps24, Ciao2a, Cdipt, Csnk1d)
12. Mir23a leads to Cxcl12
13. Mir29c leads to (Sparc, Srsf10, Col1a2, Col3a1, Tdg, Col1a1, Lamc1, Dnmt3a)
14. Mir23b leads to Notch1
15. Mir143 leads to (Mapk12, Mapk7)
16. MIR106A leads to (Cdkn1a, Rb1, Arid4b, Hipk3, Mylip)
17. (Mir129-1, Mir129b) leads to (Camta1, Ago3)
18. Mir20a leads to Tgfbr2
19. (Mir199a-1, Mir199a-2) leads to Met
20. (MIR24-1, MIR24-2) leads to (Mapk14, Acvr1b, Notch1)
21. Mir30a leads to (Ccn1, Wdr82, Vezt, Thbs1, Slc7a6, Cdk6)
22. Mir145a leads to Irs1
23. MIR20B leads to (Arid4b, Cdkn1a, Hipk3, Mylip)
24. Mir199b leads to Lamc2
25. (Mir130a, MIR130B) leads to Csf1
26. Mir106b leads to Cdkn1a
27. (Mir26a-1, Mir26a-2) leads to Ezh2
28. (MIR15A, Mir15b) leads to (Bcl2, Dmtf1)
29. MIR19B2 leads to (Hipk3, Mylip)
30. (Mirlet7a-1, MIRLET7A2, MIRLET7A3) leads to (Nf2, Ccnd1, Mtpn)
31. MIR107 leads to (Bace1, Nfia)
32. (Mir34a, Mir34b, Mir34c) leads to Notch1
33. (Mir133b, Mir133a-1, Mir133a-2) leads to (Ptbp2, Srf, Erg)
34. Mir21a leads to (Tpm1, Pdcd4)
35. Mir27b leads to (Notch1, Cyp1b1)
36. Mir15b leads to Bcl2
37. Mir1a-1 leads to G6pd2
38. MIR122 leads to Ccng1
39. Mir34a leads to (E2f3, Ccnd1, Cdk6)
40. Mir221 leads to (Cdkn1b, Kit)
41. Mir29a leads to (Dnmt3a, Bace1)
42. Mirlet7g leads to Igf2bp1
43. Mir17 leads to (E2f1, Ncoa3, Cdkn1a)
44. (Mir20a, MIR20B) leads to E2f1
45. (Mir133a-1, Mir133a-2) leads to Pkm
46. (MIR124-1, Mir124a-2, Mir124a-3) leads to (Cd164, Mtpn, Acaa2, Mapk14, Magt1, Raver2, Atp6v0e, Rdh10, Lamc1, Serp1)
47. Mir294 leads to Cdkn1a
48. Mir222 leads to (Kit, Cdkn1b)
49. (Mir29b-1, Mir29b-2) leads to (Mcl1, Dnmt3a)
50. Mir200a leads to Zeb1
51. Mir133b leads to Pkm
52. Mir92b leads to (Mylip, Hipk3)
53. Mir375 leads to (Adipor2, C1qbp, Mtpn, Usp1)
54. Mir223 leads to Nfia
55. Mir200b leads to Zeb1
56. Mir29b-1 leads to Bace1
57. Mir140 leads to Hdac4
58. (Mir9-1, MIR9-2, MIR9-3) leads to Bace1
59. Mir200c leads to Zeb1
60. Mir378a leads to Tusc2
61. (Mir23a, Mir23b) leads to Hes1
62. MIR520H leads to Abcg3

Genes and proteins (400): Gna13, Tmed10, Capg, Cpne8, Slc4a7, Picalm, Anpep, Mapk12, Tusc2, Zfp622, Arhgdia, Snap23, Cacna2d1, Fmnl2, Spryd4, Egfr, Stx7, Dhx15, Panx1, Napg, Rdh10, Sypl1, Wdfy1, Nelfcd, Cd164, Met, Pola2, Bace1, Fndc3b, Cbfb, Rab6a, Scyl1, Kit, Ppif, Slc7a11, E2f3, Atp6v1c1, Tmem87a, Nucleolin, Hdac4, Rhog, Sparc, Mcl1, Arid4b, Ifrd1, Ehmt1, Pdlim5, Ctnnb1, Srsf10, Arxes2, Irs1, Mbnl1, Tmed7, Mthfd2, Nt5e, Sh3bgrl3, Hyal3, Uap1, Tmed2, Carhsp1, Chordc1, Nrp1, Esr1, Kcnq1, Ube2j1, Igf2bp1, Tpm2, Adipor2, Rai14, Tmem109, Ccn1, Ash2l, Atp2a2, Mapk14, Sec62, Myo10, Col1a2, Dock7, Bcl2, Syne1, Cdkn1b, Nedd4, Shoc2, Ptprf, Atp6v0a1, Gak, Dnmt3a, Hmga1b, Erbb2, Sdcbp, Cldn1, Lmnb2, Ttc9c, Pxdn, Mtpn, Tnfrsf22, Tpm3, Rft1, Mars2, Itgb4, Fndc3a, Notch2, Tpm4, Cpox, Gemin7, Pold2, Cdkn1a, Anapc1, Ptbp2, Kpna3, Nf2, Chd1, Rad23b, Amigo2, Gja1, Hipk3, Nfia, Txnrd1, Slc25a32, Col3a1, Gpd2, Srf, Hsd17b12, Srsf9, Cyp51, Clock, Vsnl1, Vps39, Rab27b, Ciao2a, Pdlim7, Notch1, Hacd3, Grpel2, Dmtf1, Lamc2, G6pd2, Calcoco2, Ptpa, Uhrf1, Tmt1a2, Lamtor5, Sptlc1, Tdg, Acaa2, Slc12a4, Txn2, Hmox1, Aarsd1, Wdr82, E2f1, Ppp3ca, Slc38a1, Tm6sf1, Psat1, Brpf3, Sec23a, Cdcp1, Dnajb1, Cul4b, Csrp1, Galnt7, Ptprj, Ube4a, Syne2, Slc25a24, Mapk7, Hsdl1, Mov10, Naa15, Nucb1, Vezt, Ncoa3, Fstl1, Thbs1, Zeb1, C1qbp, Gpam, Mylip, Snap29, Nceh1, Far1, Erg, Poglut3, Tpm1, Sfxn1, Ipo4, Snx15, Magt1, Eif4e, Ap3d1, Gstm4, Lrp1, Raver2, Gfm1, Camta1, Ezh2, Ago3, Pde3a, Pafah1b2, Atg9a, Hes1, Elmod2, Coro1c, Gm20671, Rbms1, Rab34, Kras, Wdr11, Frg1, Erbb3, Mrc2, Ehmt2, Strn, Cand1, Pgm1, Tyms, Pgrmc1, Arid1a, Srprb, Ssna1, Myo1e, Galnt1, Anp32b, Phldb2, Pwp1, Csf1, Mtrr, Acvr1b, Lrrc8a, Sec24a, Pkm, Tnfaip2, Gria2, Ywhaq, Nufip2, Slc25a13, Atp6v0e, Plk1, Trp53inp1, Nxn, Rb1, Tmem41b, Col1a1, Lamtor3, Gnl3l, Slc38a5, Ptma, Ankfy1, Dock5, Pole4, Tmem43, Nherf2, Bet1, Lamc1, Slc7a6, Ltn1, Snx6, Ap3b1, Commd9, Ccnd1, Fgf2, Lclat1, Csde1, Coil, Bach1, Slc1a4, Tbca, Serp1, Lpl, P4ha2, Cdk6, Abhd10, Slc4a10, Tmed3, Slc25a1, Fads2, Abcg3, Cnot9, Rcn2, Gfpt1, Chmp2a, Ppp1r7, Slc12a2, Mrpl20, Cebpb, Igf2r, Ctsc, Cdkal1, Cdk5rap1, Polr2c, Cyp1b1, Cxcl12, Tgfbr2, Prkci, Pdcd4, Dsg2, Mrps24, Acp2, Mpzl1, Rtn4, Podxl, Ppib, Wnt5a, Tram1, Pkn2, Adar, Snhg4, Usp1, Itga2, Ccng1, Luzp1, Cdipt, Axl, Scamp1, Atrx, Slc38a2, Ca12, Cdk5rap3, Arcn1, Csnk1d, Rars1, Tppp3, Sh3bp4, Rab30, Gnpnat1, Rheb, Dhx40, Arf4, Mirlet7a-1, Mirlet7g, Mirlet7b, Mirlet7c-1, Mirlet7d, Mirlet7e, Gm54609, Mirlet7f-2, Mir155, Mir16-1, Mir16-2, Mir1a-1, Mir30a, Mir101a, Mir106a, Mir106b, Mir107, Mir122, Mir124a-2, Mir124a-3, Mir15b, Mir17, Mir133b, Mir125a, Mir129-1, Mir129b, Mir130a, Mir130b, Mir133a-1, Mir133a-2, Mir140, Mir141, Mir143, Mir145a, Mir15a, Mir181b-1, Mir181b-2, Mir199a-1, Mir199a-2, Mir199b, Mir20a, Mir20b, Mir200a, Mir200b, Mir200c, Mir21a, Mir221, Mir222, Mir223, Mir23a, Mir23b, Mir206, Mir29b-1, Mir29b-2, Mir29a, Mir26a-1, Mir26a-2, Mir24-1, Mir24-2, Mir27b, Mir29c, Mir34a, Mir34b, Mir34c, Mir294,
Mir375, Mir92b, Mir378a, Mir9-1, Mir9-2, Mir9-3

References:
- Skoufos G et al. (2024) TarBase-v9.0 extends experimentally supported miRNA-gene interactions to cell-types and virally encoded miRNAs. Nucleic Acids Res. PMID 37986224